One subsystem of AGORA2 Bifidobacterium animalis RH, a genome-scale metabolic model of Bifidobacterium animalis RH, version 2.01: 4 reactions and 2 genes.

- L-cysteinylglycine + H2O -> L-cysteine + Glycine in the cytosol. Alanyl Aminopeptidase (Cys-Gly) (EC 3.4.11.1, 3.4.11.2, 3.4.11.23, 3.4.13.-, 3.4.13.18), encoded by Bifidobacterium_animalis_RH__.RAST.CDS.548 or Bifidobacterium_animalis_RH__.RAST.CDS.1339.
- ATP + L-cysteine + L-glutamate -> ADP + gamma-L-Glutamyl-L-cysteine + H+ + phosphate in the cytosol. Gamma-Glutamylcysteine Synthetase (EC 6.3.2.2), no gene assigned.
- ATP + gamma-L-Glutamyl-L-cysteine + Glycine -> ADP + Reduced glutathione + H+ + phosphate in the cytosol. Glutathione Synthetase (EC 6.3.2.3), no gene assigned.
- L-cysteinylglycine + L-glutamate -> Reduced glutathione + H2O in the cytosol. Gamma-glutamyltransferase (EC 2.3.2.2), no gene assigned.

Genes: Bifidobacterium_animalis_RH__.RAST.CDS.548, Bifidobacterium_animalis_RH__.RAST.CDS.1339

Subsystem: Glutathione metabolism